Molybdopterin biosynthesis in Monosporascus ibericus

Class: Cofactor biosynthesis. Proteins placed by automatic annotation (unreviewed entries).

Member: molybdopterin synthase (EC 2.8.1.12). Genes: cnxH (DL764_003536, A0A4Q4TG44)
  2 [molybdopterin-synthase sulfur-carrier protein]-C-terminal-Gly-aminoethanethioate + cyclic pyranopterin phosphate + H2O = molybdopterin + 2 [molybdopterin-synthase sulfur-carrier protein]-C-terminal Gly-Gly + 2 H(+) [RHEA:26333]
Member: molybdopterin molybdotransferase (EC 2.10.1.1); molybdopterin adenylyltransferase (EC 2.7.7.75). Genes: DL764_007990 (A0A4V1X9D9)
  adenylyl-molybdopterin + molybdate = Mo-molybdopterin + AMP + H(+) [RHEA:35047]
  molybdopterin + ATP + H(+) = adenylyl-molybdopterin + diphosphate [RHEA:31331]
Member: molybdopterin-synthase adenylyltransferase (EC 2.7.7.80); molybdopterin synthase sulfurtransferase (EC 2.8.1.11). Genes: uba4 (DL764_007265, A0A4Q4T264)
  [molybdopterin-synthase sulfur-carrier protein]-C-terminal Gly-Gly + ATP + H(+) = [molybdopterin-synthase sulfur-carrier protein]-C-terminal Gly-Gly-AMP + diphosphate [RHEA:43616]
  [molybdopterin-synthase sulfur-carrier protein]-C-terminal Gly-Gly-AMP + S-sulfanyl-L-cysteinyl-[cysteine desulfurase] + AH2 = [molybdopterin-synthase sulfur-carrier protein]-C-terminal-Gly-aminoethanethioate + L-cysteinyl-[cysteine desulfurase] + A + AMP + 2 H(+) [RHEA:48612]
Member: cyclic pyranopterin monophosphate synthase (EC 4.6.1.17); GTP 3',8-cyclase (EC 4.1.99.22). Genes: DL764_006034 (A0A4Q4T9K7)
  (8S)-3',8-cyclo-7,8-dihydroguanosine 5'-triphosphate = cyclic pyranopterin phosphate + diphosphate [RHEA:49580]
  GTP + AH2 + S-adenosyl-L-methionine = (8S)-3',8-cyclo-7,8-dihydroguanosine 5'-triphosphate + 5'-deoxyadenosine + L-methionine + A + H(+) [RHEA:49576]
Other members. Genes: cnxG (DL764_003799, A0A4Q4TIR0)
